# Fructose and mannose metabolism - Scylla paramamosain (green mud crab)
KEGG pathway sprm00051
Organism: Scylla paramamosain (green mud crab) (Eukaryotes > Animals > other Arthropods > Crustaceans)
The steps and any description are KEGG's general ones. This genome's genes are matched to them by orthology.
Only part of this genome's gene assignments is listed here.
Class: Metabolism > Carbohydrate metabolism

GDP-Man biosynthesis, Man => GDP-Man (module M01015, complete in this genome)
(1) D-Mannose => D-Mannose 6-phosphate. ATP + D-Mannose <=> ADP + D-Mannose 6-phosphate (R01326, EC 2.7.1.1). Catalysed by hexokinase: 135101160.
(2) D-Mannose 6-phosphate <=> D-Mannose 1-phosphate (R01818, EC 5.4.2.8). Catalysed by phosphomannomutase: Pmm2 (135113111).
(3) D-Mannose 1-phosphate => GDP-mannose. Reaction R00885.

Further reactions
GDP-mannose => GDP-4-dehydro-6-deoxy-D-mannose. GDP-mannose <=> GDP-4-dehydro-6-deoxy-D-mannose + H2O (R00888, EC 4.2.1.47). Catalysed by GDPmannose 4,6-dehydratase: Gmd (135091821).
D-Fructose => D-Fructose 6-phosphate. ATP + D-Fructose <=> ADP + D-Fructose 6-phosphate (R00760, EC 2.7.1.1). Catalysed by hexokinase: 135101160.
D-Fructose 6-phosphate => D-Fructose 1,6-bisphosphate. ATP + D-Fructose 6-phosphate <=> ADP + D-Fructose 1,6-bisphosphate (R00756, EC 2.7.1.11). Catalysed by 6-phosphofructokinase 1: Pfk (135093273).
D-Fructose 1,6-bisphosphate => D-Fructose 6-phosphate. D-Fructose 1,6-bisphosphate + H2O <=> D-Fructose 6-phosphate + Orthophosphate (R00762, EC 3.1.3.11). Catalysed by fructose-1,6-bisphosphatase I: fbp (135090855).
beta-D-Fructose 2,6-bisphosphate => D-Fructose 6-phosphate. beta-D-Fructose 2,6-bisphosphate + H2O <=> D-Fructose 6-phosphate + Orthophosphate (R00763, EC 3.1.3.46). Catalysed by fructose-2,6-bisphosphatase: 135092450.
D-Fructose => D-Fructose 1-phosphate. ATP + D-Fructose <=> ADP + D-Fructose 1-phosphate (R00866, EC 2.7.1.3). Catalysed by ketohexokinase: 135091822.
D-Glyceraldehyde => D-Glyceraldehyde 3-phosphate. ATP + D-Glyceraldehyde <=> ADP + D-Glyceraldehyde 3-phosphate (R01059, EC 2.7.1.28). Catalysed by triose/dihydroxyacetone kinase / FAD-AMP lyase (cyclizing): 135106853.
beta-D-Fructose 2,6-bisphosphate => beta-D-Fructose 6-phosphate. beta-D-Fructose 2,6-bisphosphate + H2O <=> beta-D-Fructose 6-phosphate + Orthophosphate (R02731, EC 3.1.3.46). Catalysed by fructose-2,6-bisphosphatase: 135092450.
D-Sorbitol <=> alpha-D-Glucose. D-Sorbitol + NADP+ <=> alpha-D-Glucose + NADPH + H+ (R01787, EC 1.1.1.21). Catalysed by aldehyde reductase: 135103476.
alpha-D-Glucose <=> D-Fructose (R00878, EC 5.3.1.5). Catalysed by xylose isomerase: 135107643.
L-Fucose 1-phosphate <=> GDP-L-fucose. GTP + L-Fucose 1-phosphate <=> Diphosphate + GDP-L-fucose (R01951, EC 2.7.7.30). Catalysed by fucose-1-phosphate guanylyltransferase: 135092474.
alpha-L-Fucopyranose <=> beta-L-Fucopyranose (R10764, EC 5.1.3.29). Catalysed by L-fucose mutarotase: 135107568.

Modules complete in this genome
GDP-Man biosynthesis, Man => GDP-Man (M01015)
GDP-Man biosynthesis, Fru-6P => GDP-Man (M01000)
